Organism: Massilia eurypsychrophila. Proteins placed by automatic annotation (unreviewed entries).

Sub-pathway: L-leucine from 3-methyl-2-oxobutanoate
Step 1 of 4: 2-isopropylmalate synthase (EC 2.3.3.13). Genes: leuA (CR105_21575, A0A2G8TAC9)
  3-methyl-2-oxobutanoate + acetyl-CoA + H2O = (2S)-2-isopropylmalate + CoA + H(+) [RHEA:21524]
Step 2 of 4: 3-isopropylmalate dehydratase (EC 4.2.1.33). Genes: leuD (CR105_18140, A0A2G8TCC0), leuC (CR105_18135, A0A2G8TCG4), leuD (CR105_10570, A0A2G8TFU2), leuC (CR105_10565, A0A2G8TFW6)
  (2R,3S)-3-isopropylmalate = (2S)-2-isopropylmalate [RHEA:32287]
Step 3 of 4: 3-isopropylmalate dehydrogenase (EC 1.1.1.85). Genes: leuB (CR105_18145, A0A2G8TCA7)
  (2R,3S)-3-isopropylmalate + NAD(+) = 4-methyl-2-oxopentanoate + CO2 + NADH [RHEA:32271]

Pathway: L-leucine biosynthesis (amino-acid biosynthesis) in Massilia eurypsychrophila.
